Methane metabolism in Lactobacillus mulieris
Subsystem of 2508708.3 (emmamglass/ProbioticsAndWomensHealth), a genome-scale metabolic model of Lactobacillus mulieris. It holds 5 reactions and 5 genes.
The model file names no subsystems; reactions are grouped by the subsystem or pathway that their identifiers have in BiGG, VMH, KEGG or MetaCyc, so a group may be only a fragment of its pathway.
Identifiers like lje:BUE77_06735 are KEGG genes, often of other species, which seem to stand in for this genome's matching genes.

reaction | equation | compartment | EC | gene rule | PMID
Fructose-Bisphosphate Aldolase, Putative | Glyceraldehyde3-phosphate + Glycerone-phosphate <-> D-fructose-1,6-bisphosphate | cytosol | 4.1.2.13 | lje:BUE77_06735 | -
Phosphofructokinase | D-fructose-6-phosphate + ATP <-> D-fructose-1,6-bisphosphate + ADP + H+ | cytosol | 2.7.1.11 | lje:BUE77_05520 | -
D-Arabino-Hex-3-Ulose-6-Phosphate Isomerase | D-arabino-6-Phospho-hex-3-ulose <-> D-fructose-6-phosphate | cytosol | 5.3.1.27 | rte:GSU10_14410 | -
(2S)-Lactyl-2-Diphospho-5'-Guanosine:7,8-Didemethyl-8-Hydroxy-5-Deazariboflavin Lactylphosphotransferase | 7,8-didemethyl-8-hydroxy-5-deazariboflavin + lactyl-(2)-diphospho-(5')-guanosine -> 10-[(2S,3S,4R)-5-{[(1S)-1-carboxylatoethyl phosphonato]oxy}-2,3,4-trihydroxypentyl]-8-hydroxy- 2,4-dioxo-2H,3H,4H,10H-pyrimido[4,5-b]quinolin-3-ide + H+ + GMP | cytosol | 2.7.8.28 | gah:GAH_01892 | -
5,10-methylenetetrahydromethanopterin:glycine hydroxymethyltransferase | H4MPT + L-Serine <-> 5,10-Methylenetetrahydromethanopterin + H2O + Glycine | cytosol | 2.1.2.-, 2.1.2.1 | lje:BUE77_02465 | -